Organism: Orenia marismortui. Proteins placed by automatic annotation (unreviewed entries).

Member: glucose-1-phosphate adenylyltransferase (EC 2.7.7.27). Genes: glgC (C7959_11369, A0A4R8GYA1), glgC (C7959_11227, A0A4R8H7M9)
  alpha-D-glucose 1-phosphate + ATP + H(+) = ADP-alpha-D-glucose + diphosphate [RHEA:12120]
Member: starch synthase (EC 2.4.1.21). Genes: glgA (C7959_11228, A0A4R8GYR0)
  [(1->4)-alpha-D-glucosyl](n) + ADP-alpha-D-glucose = [(1->4)-alpha-D-glucosyl](n+1) + ADP + H(+) [RHEA:18189]
Other members. Genes: glgB (C7959_10747, A0A4R8H5A3)

Pathway: glycogen biosynthesis (glycan biosynthesis) in Orenia marismortui.
